A KEGG organism pathway
Organism: Crenobacter cavernae (Prokaryotes > Bacteria > Betaproteobacteria > Crenobacter)
Derived from the reference map by orthology, which does not show that the pathway is active here.

Reactions
- Trinitrotoluene => 4-Hydroxylamino-2,6-dinitrotoluene. Trinitrotoluene + 2 NADPH + 2 H+ <=> 4-Hydroxylamino-2,6-dinitrotoluene + 2 NADP+ + H2O (R08014, EC 1.-.-.-). Catalysed by N-ethylmaleimide reductase: DWG20_09140.
- Trinitrotoluene => 4-Hydroxylamino-2,6-dinitrotoluene. Trinitrotoluene + 2 NADH + 2 H+ <=> 4-Hydroxylamino-2,6-dinitrotoluene + 2 NAD+ + H2O (R08017, EC 1.-.-.-). Catalysed by N-ethylmaleimide reductase: DWG20_09140.
- Trinitrotoluene => 2-Hydroxylamino-4,6-dinitrotoluene. Trinitrotoluene + 2 NADH + 2 H+ <=> 2-Hydroxylamino-4,6-dinitrotoluene + 2 NAD+ + H2O (R08042, EC 1.-.-.-). Catalysed by N-ethylmaleimide reductase: DWG20_09140.

Name of this pathway: Nitrotoluene degradation - Crenobacter cavernae
KEGG pathway ccah00633
Class: Metabolism > Xenobiotics biodegradation and metabolism
